Sulfur relay system - Thermosulfurimonas marina
KEGG pathway tmai04122
Organism: Thermosulfurimonas marina (Prokaryotes > Bacteria > Thermodesulfobacteriota > Thermosulfurimonas)
Projected from a reference pathway through KEGG orthologs, so not all of it need apply to this organism.
Class: Genetic Information Processing > Folding, sorting and degradation

Interactions and regulation (reference wiring, genes placed by orthology)
- Key: -> activation, -| inhibition, => induced expression, =| repressed expression, --- binding, -+- dissociation, ..> indirect effect, -/- lost interaction, ... state change.
- FVE67_05190 [iscS]/FVE67_08245 [iscS] -> FVE67_04745 [tusA]/FVE67_05195 [tusA]
- FVE67_05190 [iscS]/FVE67_08245 [iscS] -> FVE67_08240 [thiI]

Genes
- FVE67_05190: cysteine desulfurase [K04487; EC 2.8.1.7]
- FVE67_08245: cysteine desulfurase [K04487; EC 2.8.1.7]
- FVE67_04745: sulfurtransferase TusA family protein [K04085; EC 2.8.1.-]
- FVE67_05195: sulfurtransferase TusA family protein [K04085; EC 2.8.1.-]
- mnmA (FVE67_07370): tRNA 2-thiouridine(34) synthase MnmA [K00566; EC 2.8.1.13]
- FVE67_07775: hypothetical protein [K00566; EC 2.8.1.13]
- moaA (FVE67_02845): GTP 3',8-cyclase MoaA [K03639; EC 4.1.99.22]
- moaC (FVE67_07500): cyclic pyranopterin monophosphate synthase MoaC [K03637; EC 4.6.1.17]
- FVE67_01510: MogA/MoaB family molybdenum cofactor biosynthesis protein [K03831; EC 2.7.7.75]
- FVE67_08240: hypothetical protein [K03151; EC 2.8.1.4]
